Organism: Peteryoungia glycinendophytica. Proteins placed by automatic annotation (unreviewed entries).

Sub-pathway: L-serine from 3-phospho-D-glycerate
Step 1 of 3: phosphoglycerate dehydrogenase (EC 1.1.1.95). Genes: FJQ55_14260 (A0A504U9N0)
  (2R)-3-phosphoglycerate + NAD(+) = 3-phosphooxypyruvate + NADH + H(+) [RHEA:12641]
Step 2 of 3: phosphoserine transaminase (EC 2.6.1.52). Genes: FJQ55_14265 (A0A504UMQ4)
  O-phospho-L-serine + 2-oxoglutarate = 3-phosphooxypyruvate + L-glutamate [RHEA:14329]
Step 3 of 3: phosphoserine phosphatase (EC 3.1.3.3). Genes: serB (FJQ55_11560, A0A504V1V5)
  O-phospho-L-serine + H2O = L-serine + phosphate [RHEA:21208]
  O-phospho-D-serine + H2O = D-serine + phosphate [RHEA:24873]

Pathway: L-serine biosynthesis (amino-acid biosynthesis) in Peteryoungia glycinendophytica.
